Glycolysis in Algoriphagus formosus

Class: Carbohydrate degradation. Proteins placed by automatic annotation (unreviewed entries).

Sub-pathway: D-glyceraldehyde 3-phosphate and glycerone phosphate from D-glucose
Step 2 of 4: glucose-6-phosphate isomerase (EC 5.3.1.9). Genes: pgi (E1898_12925, A0A4R5UWI0)
  alpha-D-glucose 6-phosphate = beta-D-fructose 6-phosphate [RHEA:11816]
Step 3 of 4: 6-phosphofructokinase (EC 2.7.1.11). Genes: pfkA (E1898_18770, A0A4R5USC4), pfkA (E1898_14550, A0A4R5UTZ9), pfkA (E1898_02210, A0A4R5VCE8)
  beta-D-fructose 6-phosphate + ATP = beta-D-fructose 1,6-bisphosphate + ADP + H(+) [RHEA:16109]
Step 4 of 4: fructose-bisphosphate aldolase (EC 4.1.2.13). Genes: fbaA (E1898_17315, A0A4R5URM8)
  beta-D-fructose 1,6-bisphosphate = D-glyceraldehyde 3-phosphate + dihydroxyacetone phosphate [RHEA:14729]

Sub-pathway: D-glyceraldehyde 3-phosphate from glycerone phosphate
Step 1 of 1: triose-phosphate isomerase (EC 5.3.1.1). Genes: tpiA (E1898_11510, A0A4R5UY79)
  D-glyceraldehyde 3-phosphate = dihydroxyacetone phosphate [RHEA:18585]

Sub-pathway: pyruvate from D-glyceraldehyde 3-phosphate
Step 2 of 5: phosphoglycerate kinase (EC 2.7.2.3). Genes: pgk (E1898_09530, A0A4R5UZH8)
  (2R)-3-phosphoglycerate + ATP = (2R)-3-phospho-glyceroyl phosphate + ADP [RHEA:14801]
Step 3 of 5: phosphoglycerate mutase (2,3-diphosphoglycerate-dependent) (EC 5.4.2.11); phosphoglycerate mutase (2,3-diphosphoglycerate-independent) (EC 5.4.2.12). Genes: gpmI (E1898_11175, A0A4V3AQV8)
  (2R)-2-phosphoglycerate = (2R)-3-phosphoglycerate [RHEA:15901]
Step 4 of 5: phosphopyruvate hydratase (EC 4.2.1.11). Genes: eno (E1898_09130, A0A4R5UZB7)
  (2R)-2-phosphoglycerate = phosphoenolpyruvate + H2O [RHEA:10164]
Step 5 of 5: pyruvate kinase (EC 2.7.1.40). Genes: E1898_15660 (A0A4R5UUI9), pyk (E1898_18705, A0A4V3AQA2)
  pyruvate + ATP = phosphoenolpyruvate + ADP + H(+) [RHEA:18157]
